Phytohormone action > salicylic acid
Oryza brachyantha, MapMan bin assignment (PLAZA 5.0)

Identifier: 11.8
Parent bin: Phytohormone action
Child terms with annotated genes: Phytohormone action > salicylic acid > biosynthesis (1); Phytohormone action > salicylic acid > perception and signal transduction (3); Phytohormone action > salicylic acid > transport (1)

Phytohormone action > salicylic acid > biosynthesis (1):
- OB09G14780

Phytohormone action > salicylic acid > perception and signal transduction (3):
- OB01G16000
- OB01G41180
- OB03G36230

Phytohormone action > salicylic acid > transport (1):
OB02G11590
